Protein modification > lipidation > glycophosphatidylinositol (GPI) anchor addition > GPI pre-assembly > GPI N-acetylglucosamine transferase complex > component PIG-Y
Citrus clementina, MapMan bin assignment (PLAZA 5.0)

Identifier: 18.3.4.1.1.6
Parent bin: Protein modification > lipidation > glycophosphatidylinositol (GPI) anchor addition > GPI pre-assembly > GPI N-acetylglucosamine transferase complex

Genes assigned to this bin (1):
- Ciclev10017339m.g
